AGORA2 Pediococcus acidilactici ERR2221299: Cell wall biosynthesis
Organism: Pediococcus acidilactici ERR2221299
64 reactions and 26 genes.
Reactions are grouped by the subsystem they have in other AGORA2 strains.

- N-Acetyl-beta-D-mannosaminyl-1,4-N-acetyl-D- glucosaminyldiphosphoundecaprenol + 45 CDPglycerol <-> 45 CMP + 45 proton + Prenol-45n teichoic acid in the cytoplasm. CDP-glycerol polyglycerophosphate glycerophosphotransferase, encoded by (ERR2221299.contigs.RAST.CDS.797 or ERR2221299.contigs.RAST.CDS.1715) and ERR2221299.contigs.RAST.CDS.1716.
- 45 D-alanine + 45 ATP + Prenol-45n teichoic acid -> 45 AMP + 45 Water + 45 Diphosphate + Prenol-45n teichoic acid-alanine substituted in the cytoplasm. D-alanine-polyphosphoribitol ligase, encoded by ERR2221299.contigs.RAST.CDS.811 and ERR2221299.contigs.RAST.CDS.808 and ERR2221299.contigs.RAST.CDS.810 and ERR2221299.contigs.RAST.CDS.809.
- Peptidoglycan polymer (n-1 subunits) + Prenol-45n teichoic acid-alanine substituted <-> glycerol teichoic acid (n=45), linked, D-ala substituted + Undecaprenyl phosphate in the cytoplasm. Teichoic acid D-alanine substituted export, encoded by ERR2221299.contigs.RAST.CDS.795 and ERR2221299.contigs.RAST.CDS.796.
- UDP-N-acetyl-alpha-D-glucosamine(2-) + Undecaprenyl phosphate -> UMP + Undecaprenyl diphospho N-acetyl-glucosamine in the cytoplasm. UDP-N-acetylglucosamine:undecaprenylphosphate N-acetylglucosamine -1-phosphate transferase (EC 2.7.8.33), encoded by ERR2221299.contigs.RAST.CDS.611.
- Water + 30 UDP-N-acetyl-D-galactosamine(2-) + 30 UDPglucose <-> minor teichoic acid (acetylgalactosamine glucose phosphate, n=30) + 30 UDP + 30 UMP in the cytoplasm. Minor teichoic acid synthesis (n=30), no gene assigned.
- UDP-N-acetylmuramoyl-L-alanyl-gamma-D-glutamyl-L-lysyl-D-alanyl-D-alanine + Undecaprenyl phosphate -> Undecaprenyl-diphospho-N-acetylmuramoyl-L-alanyl-gamma-D-glutamyl-L-lysyl-D-alanyl-D-alanine + UMP in the cytoplasm. phospho-N-acetylmuramoyl-pentapeptide-transferase (gamma-glutamate) (EC 2.7.8.13), encoded by ERR2221299.contigs.RAST.CDS.1815.
- Undecaprenyl-diphospho-N-acetylmuramoyl-L-alanyl-gamma-D-glutamyl-L-lysyl-D-alanyl-D-alanine + UDP-N-acetyl-alpha-D-glucosamine(2-) -> proton + Undecaprenyl-diphospho-N-acetylmuramoyl-(N-acetylglucosamine)-L-alanyl-gamma-D-glutamyl-L-lysyl-D-alanyl-D-alanine + UDP in the cytoplasm. UDP-N-acetylglucosamine-N-acetylmuramyl-(pentapeptide)pyrophosphoryl-undecaprenol N-acetylglucosamine transferase (EC 2.4.1.227), encoded by ERR2221299.contigs.RAST.CDS.1813.
- ATP + Ammonium + Undecaprenyl-diphospho-N-acetylmuramoyl-(N-acetylglucosamine)-L-alanyl-gamma-D-glutamyl-L-lysyl-D-alanyl-D-alanine -> ADP + proton + hydrogenphosphate + Undecaprenyl-diphospho-N-acetylmuramoyl-(N-acetylglucosamine)-L-alanyl-D-isoglutaminyl-L-lysyl-D-alanyl-D-alanine in the cytoplasm. glutamine synthetase (uaaGgla) (EC 6.3.1.2), encoded by ERR2221299.contigs.RAST.CDS.528.
- Undecaprenyl phosphate + UDP-N-acetylmuramoyl-L-alanyl-D-glutamyl-meso-2,6-diaminopimeloyl-D-alanyl-D-alanine -> Undecaprenyl-diphospho-N-acetylmuramoyl-L-alanyl-D-glutamyl-meso-2,6-diaminopimeloyl-D-alanyl-D-alanine + UMP in the cytoplasm. phospho-N-acetylmuramoyl-pentapeptide-transferase (meso-2,6-diaminopimelate) (EC 2.7.8.13), encoded by ERR2221299.contigs.RAST.CDS.1815.
- UDP-N-acetyl-alpha-D-glucosamine(2-) + Undecaprenyl-diphospho-N-acetylmuramoyl-L-alanyl-D-glutamyl-meso-2,6-diaminopimeloyl-D-alanyl-D-alanine -> proton + Undecaprenyl-diphospho-N-acetylmuramoyl-(N-acetylglucosamine)-L-ala-D-glu-meso-2,6-diaminopimeloyl-D-ala-D-ala + UDP in the cytoplasm. UDP-N-acetylglucosamine-N-acetylmuramyl-(pentapeptide)pyrophosphoryl-undecaprenol N-acetylglucosamine transferase (EC 2.4.1.227), encoded by ERR2221299.contigs.RAST.CDS.1813.
- ATP + Ammonium + Undecaprenyl-diphospho-N-acetylmuramoyl-(N-acetylglucosamine)-L-ala-D-glu-meso-2,6-diaminopimeloyl-D-ala-D-ala -> ADP + proton + hydrogenphosphate + Undecaprenyl-diphospho-N-acetylmuramoyl-(N-acetylglucosamine)-L-alanyl-D-glutaminyl-meso-2,6-diaminopimeloyl-D-alanyl-D-alanine in the cytoplasm. glutamine synthetase (uaagmda) (EC 6.3.1.2), encoded by ERR2221299.contigs.RAST.CDS.528.
- Peptidoglycan polymer (n-1 subunits) + proton + Undecaprenyl-diphospho-N-acetylmuramoyl-(N-acetylglucosamine)-L-ala-D-glu-meso-2,6-diaminopimeloyl-D-ala-D-ala -> Peptidoglycan polymer (n subunits) + Carbon dioxide + Undecaprenyl diphosphate in the cytoplasm. Peptidoglycan subunit synthesis, encoded by ERR2221299.contigs.RAST.CDS.1553 or ERR2221299.contigs.RAST.CDS.459.
- Water + Undecaprenyl diphosphate -> proton + hydrogenphosphate + Undecaprenyl phosphate in the cytoplasm. undecaprenyl-diphosphatase (EC 3.6.1.27), no gene assigned.
- Peptidoglycan polymer (n-1 subunits) + Prenol-45n teichoic acid-glucose substituted <-> glycerol teichoic acid (n=45), linked, glucose substituted + Undecaprenyl phosphate in the cytoplasm. Teichoic acid glucose substituted export, encoded by ERR2221299.contigs.RAST.CDS.796 and ERR2221299.contigs.RAST.CDS.795.
- Peptidoglycan polymer (n-1 subunits) + Prenol-45n teichoic acid <-> glycerol teichoic acid (n=45), linked, unsubstituted + Undecaprenyl phosphate in the cytoplasm. Teichoic acid unsubstituted export, encoded by ERR2221299.contigs.RAST.CDS.795 and ERR2221299.contigs.RAST.CDS.796.
- Prenol-45n teichoic acid + 45 UDPglucose <-> 45 proton + Prenol-45n teichoic acid-glucose substituted + 45 UDP in the cytoplasm. Polyglycerol-phosphate alpha-glucosyltransferase, encoded by ERR2221299.contigs.RAST.CDS.207 or ERR2221299.contigs.RAST.CDS.206.
- Acetyl-CoA + D-Glucosamine 1-phosphate -> N-Acetyl-D-glucosamine 1-phosphate + Coenzyme A + proton in the cytoplasm. glucosamine-1-phosphate N-acetyltransferase (EC 2.3.1.157), encoded by ERR2221299.contigs.RAST.CDS.339 and ERR2221299.contigs.RAST.CDS.339.
- ATP + Ammonium + Undecaprenyl-diphospho-N-acetylmuramoyl-(N-acetylglucosamine)-L-alanyl-D-glutamyl-L-lysyl-D-alanyl-D-alanine -> ADP + proton + hydrogenphosphate + Undecaprenyl-diphospho-N-acetylmuramoyl-(N-acetylglucosamine)-L-alanyl-D-glutaminyl-L-lysyl-D-alanyl-D-alanine in the cytoplasm. glutamine synthetase (uaaAgld) (EC 6.3.1.2), encoded by ERR2221299.contigs.RAST.CDS.528.
- Glycerol 3-phosphate + fa6coa,Iso-C16:0 CoA Isohexadecanoyl-CoA <-> 1-hexadecanoyl-sn-glycerol 3-phosphate + Coenzyme A in the cytoplasm. Hexadecanoyl(palmitoyl)-glycerol-3-phosphate O-acyltransferase, encoded by ERR2221299.contigs.RAST.CDS.1605 and ERR2221299.contigs.RAST.CDS.1456.
- D-Glucosamine 1-phosphate <-> D-Glucosamine 6-phosphate in the cytoplasm. phosphoglucosamine mutase (EC 5.4.2.10), encoded by ERR2221299.contigs.RAST.CDS.633 or ERR2221299.contigs.RAST.CDS.665.
- Glycerol 3-phosphate + Stearoyl-CoA (n-C18:0CoA) -> 1-octadecanoyl-sn-glycerol 3-phosphate + Coenzyme A in the cytoplasm. Stearoyl-glycerol-3-phosphate O-acyltransferase, encoded by ERR2221299.contigs.RAST.CDS.1605 and ERR2221299.contigs.RAST.CDS.1456.
- Glycerol 3-phosphate + Tetradecanoyl-CoA (n-C14:0CoA) <-> 1-tetradecanoyl-sn-glycerol 3-phosphate + Coenzyme A in the cytoplasm. Tetradecanoyl-CoA(myristoyl)-glycerol-3-phosphate O-acyltransferase, encoded by ERR2221299.contigs.RAST.CDS.1456 and ERR2221299.contigs.RAST.CDS.1605.
- 24 CDPglycerol + Diglucosyl-1,2 dimyristoylglycerol <-> 24 CMP + 24 proton + Myristoyllipoteichoic acid (n=24), linked, unsubstituted in the cytoplasm. myristoyl-lipoteichoic acid synthesis (n=24), linked, unsubstituted (EC 2.7.8.12), encoded by ERR2221299.contigs.RAST.CDS.1715 or ERR2221299.contigs.RAST.CDS.797.
- Myristoyllipoteichoic acid (n=24), linked, unsubstituted + 24 UDPglucose <-> 24 proton + Myristoyllipoteichoic acid (n=24), linked, glucose substituted + 24 UDP in the cytoplasm. Myristoyl-lipoteichoic acid synthesis n=24 linked glucose substituted, encoded by ERR2221299.contigs.RAST.CDS.206 or ERR2221299.contigs.RAST.CDS.207.
- 24 D-alanine + 24 ATP + Myristoyllipoteichoic acid (n=24), linked, unsubstituted -> 24 AMP + 24 Water + Myristoyllipoteichoic acid (n=24), linked, D-alanine substituted + 24 Diphosphate in the cytoplasm. Myristoyl-lipoteichoic acid synthesis n=24 unlinked D-alanine substituted, encoded by ERR2221299.contigs.RAST.CDS.811.
- Myristoyllipoteichoic acid (n=24), linked, unsubstituted + 24 UDP-N-acetyl-alpha-D-glucosamine(2-) <-> 24 proton + Myristoyllipoteichoic acid (n=24), linked, N-acetyl-D-glucosamine + 24 UDP in the cytoplasm. myristoyl-lipoteichoic acid synthesis (n=24), linked, N-acetylglucosamine substituted (EC 2.7.8.-), encoded by ERR2221299.contigs.RAST.CDS.611.
- 24 CDPglycerol + Diglucosyl-1,2 dipalmitoylglycerol <-> 24 CMP + 24 proton + Palmitoyllipoteichoic acid (n=24), linked, unsubstituted in the cytoplasm. palmitoyl-lipoteichoic acid synthesis (n=24), linked, unsubstituted (EC 2.7.8.12), encoded by ERR2221299.contigs.RAST.CDS.797 or ERR2221299.contigs.RAST.CDS.1715.
- Palmitoyllipoteichoic acid (n=24), linked, unsubstituted + 24 UDPglucose <-> 24 proton + Palmitoyllipoteichoic acid (n=24), linked, glucose substituted + 24 UDP in the cytoplasm. Palmitoyl-lipoteichoic acid synthesis n=24 linked glucose substituted, encoded by ERR2221299.contigs.RAST.CDS.206 or ERR2221299.contigs.RAST.CDS.207.
- 24 D-alanine + 24 ATP + Palmitoyllipoteichoic acid (n=24), linked, unsubstituted -> 24 AMP + 24 Water + Palmitoyllipoteichoic acid (n=24), linked, D-alanine substituted + 24 Diphosphate in the cytoplasm. Palmitoyl-lipoteichoic acid synthesis n=24 unlinked D-alanine substituted, encoded by ERR2221299.contigs.RAST.CDS.811.
- Palmitoyllipoteichoic acid (n=24), linked, unsubstituted + 24 UDP-N-acetyl-alpha-D-glucosamine(2-) <-> 24 proton + Palmitoyllipoteichoic acid (n=24), linked, N-acetyl-D-glucosamine + 24 UDP in the cytoplasm. palmitoyl-lipoteichoic acid synthesis (n=24), linked, N-acetylglucosamine substituted (EC 2.7.8.-), encoded by ERR2221299.contigs.RAST.CDS.611.
- 24 CDPglycerol + Diglucosyl-1,2 distearoylglycerol <-> 24 CMP + 24 proton + Stearoyllipoteichoic acid (n=24), linked, unsubstituted in the cytoplasm. stearoyl-lipoteichoic acid synthesis (n=24), linked, unsubstituted (EC 2.7.8.12), encoded by ERR2221299.contigs.RAST.CDS.1715 or ERR2221299.contigs.RAST.CDS.797.
- Stearoyllipoteichoic acid (n=24), linked, unsubstituted + 24 UDPglucose <-> 24 proton + Stearoyllipoteichoic acid (n=24), linked, glucose substituted + 24 UDP in the cytoplasm. Stearoyl-lipoteichoic acsd synthesis n=24 linked glucose substituted, encoded by ERR2221299.contigs.RAST.CDS.207 or ERR2221299.contigs.RAST.CDS.206.
- 24 D-alanine + 24 ATP + Stearoyllipoteichoic acid (n=24), linked, unsubstituted -> 24 AMP + 24 Water + 24 Diphosphate + Stearoyllipoteichoic acid (n=24), linked, D-alanine substituted in the cytoplasm. Stearoyl-lipoteichoic acid synthesis n=24 unlinked D-alanine substituted, encoded by ERR2221299.contigs.RAST.CDS.811.
- Stearoyllipoteichoic acid (n=24), linked, unsubstituted + 24 UDP-N-acetyl-alpha-D-glucosamine(2-) <-> 24 proton + Stearoyllipoteichoic acid (n=24), linked, N-acetyl-D-glucosamine + 24 UDP in the cytoplasm. stearoyl-lipoteichoic acid synthesis (n=24), linked, N-acetylglucosamine substituted (EC 2.7.8.-), encoded by ERR2221299.contigs.RAST.CDS.611.
- 24 CDPglycerol + Diglucosyl-1,2 dianteisopentadecanoylglycerol <-> Anteisopentadecanoyllipoteichoic acid (n=24), linked, unsubstituted + 24 CMP + 24 proton in the cytoplasm. anteisopentadecanoyl-lipoteichoic acid synthesis (n=24), linked, unsubstituted (EC 2.7.8.12), encoded by ERR2221299.contigs.RAST.CDS.1715 or ERR2221299.contigs.RAST.CDS.797.
- Anteisopentadecanoyllipoteichoic acid (n=24), linked, unsubstituted + 24 UDPglucose <-> Anteisopentadecanoyllipoteichoic acid (n=24), linked, glucose substituted + 24 proton + 24 UDP in the cytoplasm. Anteisopentadecanoyl-lipoteichoic acid synthesis n=24 linked glucose substituted, encoded by ERR2221299.contigs.RAST.CDS.206 or ERR2221299.contigs.RAST.CDS.207.
- Anteisopentadecanoyllipoteichoic acid (n=24), linked, unsubstituted + 24 D-alanine + 24 ATP -> Anteisopentadecanoyllipoteichoic acid (n=24), linked, D-alanine substituted + 24 AMP + 24 Water + 24 Diphosphate in the cytoplasm. Anteisopentadecanoyl-lipoteichoic acid synthesis n=24 unlinked D-alanine substituted, encoded by ERR2221299.contigs.RAST.CDS.811.
- Anteisopentadecanoyllipoteichoic acid (n=24), linked, unsubstituted + 24 UDP-N-acetyl-alpha-D-glucosamine(2-) <-> Anteisopentadecanoyllipoteichoic acid (n=24), linked, N-acetyl-D-glucosamine + 24 proton + 24 UDP in the cytoplasm. anteisopentadecanoyl-lipoteichoic acid synthesis (n=24), linked, N-acetylglucosamine substituted (EC 2.7.8.-), encoded by ERR2221299.contigs.RAST.CDS.611.
- 24 CDPglycerol + Diglucosyl-1,2 dianteisoheptadecanoylglycerol <-> Anteisoheptadecanoyllipoteichoic acid (n=24), linked, unsubstituted + 24 CMP + 24 proton in the cytoplasm. anteisoheptadecanoyl-lipoteichoic acid synthesis (n=24), linked, unsubstituted (EC 2.7.8.12), encoded by ERR2221299.contigs.RAST.CDS.1715 or ERR2221299.contigs.RAST.CDS.797.
- Anteisoheptadecanoyllipoteichoic acid (n=24), linked, unsubstituted + 24 UDPglucose <-> Anteisoheptadecanoyllipoteichoic acid (n=24), linked, glucose substituted + 24 proton + 24 UDP in the cytoplasm. Anteisoheptadecanoyl-lipoteichoic acid synthesis n=24 linked glucose substituted, encoded by ERR2221299.contigs.RAST.CDS.207 or ERR2221299.contigs.RAST.CDS.206.
- Anteisoheptadecanoyllipoteichoic acid (n=24), linked, unsubstituted + 24 D-alanine + 24 ATP -> Anteisoheptadecanoyllipoteichoic acid (n=24), linked, D-alanine substituted + 24 AMP + 24 Water + 24 Diphosphate in the cytoplasm. Anteisoheptadecanoyl-lipoteichoic acid synthesis n=24 unlinked D-alanine substituted, encoded by ERR2221299.contigs.RAST.CDS.811.
- Anteisoheptadecanoyllipoteichoic acid (n=24), linked, unsubstituted + 24 UDP-N-acetyl-alpha-D-glucosamine(2-) <-> Anteisoheptadecanoyllipoteichoic acid (n=24), linked, N-acetyl-D-glucosamine + 24 proton + 24 UDP in the cytoplasm. anteisoheptadecanoyl-lipoteichoic acid synthesis (n=24), linked, N-acetylglucosamine substituted (EC 2.7.8.-), encoded by ERR2221299.contigs.RAST.CDS.611.
- 24 CDPglycerol + Diglucosyl-1,2 diisotetradecanoylglycerol <-> 24 CMP + 24 proton + Isotetradecanoyllipoteichoic acid (n=24), linked, unsubstituted in the cytoplasm. isotetradecanoyl-lipoteichoic acid synthesis (n=24), linked, unsubstituted (EC 2.7.8.12), encoded by ERR2221299.contigs.RAST.CDS.797 or ERR2221299.contigs.RAST.CDS.1715.
- Isotetradecanoyllipoteichoic acid (n=24), linked, unsubstituted + 24 UDPglucose <-> 24 proton + Isotetradecanoyllipoteichoic acid (n=24), linked, glucose substituted + 24 UDP in the cytoplasm. Isotetradecanoyl-lipoteichoic acid synthesis n=24 linked glucose substituted, encoded by ERR2221299.contigs.RAST.CDS.206 or ERR2221299.contigs.RAST.CDS.207.
- 24 D-alanine + 24 ATP + Isotetradecanoyllipoteichoic acid (n=24), linked, unsubstituted -> 24 AMP + 24 Water + Isotetradecanoyllipoteichoic acid (n=24), linked, D-alanine substituted + 24 Diphosphate in the cytoplasm. Isotetradecanoyl-lipoteichoic acid synthesis n=24 unlinked D-alanine substituted, encoded by ERR2221299.contigs.RAST.CDS.811.
- Isotetradecanoyllipoteichoic acid (n=24), linked, unsubstituted + 24 UDP-N-acetyl-alpha-D-glucosamine(2-) <-> 24 proton + Isotetradecanoyllipoteichoic acid (n=24), linked, N-acetyl-D-glucosamine + 24 UDP in the cytoplasm. isotetradecanoyl-lipoteichoic acid synthesis (n=24), linked, N-acetylglucosamine substituted (EC 2.7.8.-), encoded by ERR2221299.contigs.RAST.CDS.611.
- 24 CDPglycerol + Diglucosyl-1,2 diisopentadecanoylglycerol <-> 24 CMP + 24 proton + Isopentadecanoyllipoteichoic acid (n=24), linked, unsubstituted in the cytoplasm. isopentadecanoyl-lipoteichoic acid synthesis (n=24), linked, unsubstituted (EC 2.7.8.12), encoded by ERR2221299.contigs.RAST.CDS.1715 or ERR2221299.contigs.RAST.CDS.797.
- Isopentadecanoyllipoteichoic acid (n=24), linked, unsubstituted + 24 UDPglucose <-> 24 proton + Isopentadecanoyllipoteichoic acid (n=24), linked, glucose substituted + 24 UDP in the cytoplasm. Isopentadecanoyl-lipoteichoic acid synthesis n=24 linked glucose substituted, encoded by ERR2221299.contigs.RAST.CDS.207 or ERR2221299.contigs.RAST.CDS.206.
- 24 D-alanine + 24 ATP + Isopentadecanoyllipoteichoic acid (n=24), linked, unsubstituted -> 24 AMP + 24 Water + Isopentadecanoyllipoteichoic acid (n=24), linked, D-alanine substituted + 24 Diphosphate in the cytoplasm. Isopentadecanoyl-lipoteichoic acid synthesis n=24 unlinked D-alanine substituted, encoded by ERR2221299.contigs.RAST.CDS.811.
- Isopentadecanoyllipoteichoic acid (n=24), linked, unsubstituted + 24 UDP-N-acetyl-alpha-D-glucosamine(2-) <-> 24 proton + Isopentadecanoyllipoteichoic acid (n=24), linked, N-acetyl-D-glucosamine + 24 UDP in the cytoplasm. isopentadecanoyl-lipoteichoic acid synthesis (n=24), linked, N-acetylglucosamine substituted (EC 2.7.8.-), encoded by ERR2221299.contigs.RAST.CDS.611.
- 24 CDPglycerol + Diglucosyl-1,2 diisohexadecanoylglycerol <-> 24 CMP + 24 proton + Isohexadecanoyllipoteichoic acid (n=24), linked, unsubstituted in the cytoplasm. isohexadecanoyl-lipoteichoic acid synthesis (n=24), linked, unsubstituted (EC 2.7.8.12), encoded by ERR2221299.contigs.RAST.CDS.1715 or ERR2221299.contigs.RAST.CDS.797.
- Isohexadecanoyllipoteichoic acid (n=24), linked, unsubstituted + 24 UDPglucose <-> 24 proton + Isohexadecanoyllipoteichoic acid (n=24), linked, glucose substituted + 24 UDP in the cytoplasm. Isohexadecanoyl-lipoteichoic acid synthesis n=24 linked glucose substituted, encoded by ERR2221299.contigs.RAST.CDS.206 or ERR2221299.contigs.RAST.CDS.207.
- 24 D-alanine + 24 ATP + Isohexadecanoyllipoteichoic acid (n=24), linked, unsubstituted -> 24 AMP + 24 Water + Isohexadecanoyllipoteichoic acid (n=24), linked, D-alanine substituted + 24 Diphosphate in the cytoplasm. Isohexadecanoyl-lipoteichoic acid synthesis n=24 unlinked D-alanine substituted, encoded by ERR2221299.contigs.RAST.CDS.811.
- Isohexadecanoyllipoteichoic acid (n=24), linked, unsubstituted + 24 UDP-N-acetyl-alpha-D-glucosamine(2-) <-> 24 proton + Isohexadecanoyllipoteichoic acid (n=24), linked, N-acetyl-D-glucosamine + 24 UDP in the cytoplasm. isohexadecanoyl-lipoteichoic acid synthesis (n=24), linked, N-acetylglucosamine substituted (EC 2.7.8.-), encoded by ERR2221299.contigs.RAST.CDS.611.
- 24 CDPglycerol + Diglucosyl-1,2 diisoheptadecanoylglycerol <-> 24 CMP + 24 proton + Isoheptadecanoyllipoteichoic acid (n=24), linked, unsubstituted in the cytoplasm. isoheptadecanoyl-lipoteichoic acid synthesis (n=24), linked, unsubstituted (EC 2.7.8.12), encoded by ERR2221299.contigs.RAST.CDS.1715 or ERR2221299.contigs.RAST.CDS.797.
- Isoheptadecanoyllipoteichoic acid (n=24), linked, unsubstituted + 24 UDPglucose <-> 24 proton + Isoheptadecanoyllipoteichoic acid (n=24), linked, glucose substituted + 24 UDP in the cytoplasm. Isoheptadecanoyl-lipoteichoic acid synthesis n=24 linked glucose substituted, encoded by ERR2221299.contigs.RAST.CDS.206 or ERR2221299.contigs.RAST.CDS.207.
- 24 D-alanine + 24 ATP + Isoheptadecanoyllipoteichoic acid (n=24), linked, unsubstituted -> 24 AMP + 24 Water + Isoheptadecanoyllipoteichoic acid (n=24), linked, D-alanine substituted + 24 Diphosphate in the cytoplasm. Isoheptadecanoyl-lipoteichoic acid synthesis n=24 unlinked D-alanine substituted, encoded by ERR2221299.contigs.RAST.CDS.811.
- Isoheptadecanoyllipoteichoic acid (n=24), linked, unsubstituted + 24 UDP-N-acetyl-alpha-D-glucosamine(2-) <-> 24 proton + Isoheptadecanoyllipoteichoic acid (n=24), linked, N-acetyl-D-glucosamine + 24 UDP in the cytoplasm. isoheptadecanoyl-lipoteichoic acid synthesis (n=24), linked, N-acetylglucosamine substituted (EC 2.7.8.-), encoded by ERR2221299.contigs.RAST.CDS.611.
- proton + Nicotinamide adenine dinucleotide phosphate - reduced + UDP-N-acetyl-3-O-(1-carboxyvinyl)-D-glucosamine -> Nicotinamide adenine dinucleotide phosphate + UDP-N-acetylmuramate in the cytoplasm. UDP-N-acetylenolpyruvoylglucosamine reductase (EC 1.1.1.158), encoded by ERR2221299.contigs.RAST.CDS.662.
- L-alanine + ATP + UDP-N-acetylmuramate -> ADP + proton + hydrogenphosphate + UDP-N-acetylmuramoyl-L-alanine in the cytoplasm. UDP-N-acetylmuramoyl-L-alanine synthetase (EC 6.3.2.8), encoded by ERR2221299.contigs.RAST.CDS.474.
- ATP + D-Glutamate + UDP-N-acetylmuramoyl-L-alanine -> ADP + proton + hydrogenphosphate + UDP-N-acetylmuramoyl-L-alanyl-D-glutamate in the cytoplasm. UDP-N-acetylmuramoyl-L-alanyl-D-glutamate synthetase (EC 6.3.2.9), encoded by ERR2221299.contigs.RAST.CDS.1814.
- meso-2,6-Diaminoheptanedioate + ATP + UDP-N-acetylmuramoyl-L-alanyl-D-glutamate -> ADP + proton + hydrogenphosphate + UDP-N-acetylmuramoyl-L-alanyl-D-gamma-glutamyl-meso-2,6-diaminopimelate in the cytoplasm. UDP-N-acetylmuramoyl-L-alanyl-D-glutamyl-meso-2,6-diaminopimelate synthetase (EC 6.3.2.13), no gene assigned.
- D-Alanyl-D-alanine + ATP + UDP-N-acetylmuramoyl-L-alanyl-D-gamma-glutamyl-meso-2,6-diaminopimelate -> ADP + proton + hydrogenphosphate + UDP-N-acetylmuramoyl-L-alanyl-D-glutamyl-meso-2,6-diaminopimeloyl-D-alanyl-D-alanine in the cytoplasm. UDP-N-acetylmuramoyl-L-alanyl-D-glutamyl-meso-2,6-diaminopimeloyl-D-alanyl-D-alanine synthetase (EC 6.3.2.15), no gene assigned.
- Farnesyl diphosphate + 8 Isopentenyl diphosphate -> 8 Diphosphate + Undecaprenyl diphosphate in the cytoplasm. Undecaprenyl diphosphate synthase (EC 2.5.1.31), encoded by ERR2221299.contigs.RAST.CDS.1498.

Genes: ERR2221299.contigs.RAST.CDS.611, ERR2221299.contigs.RAST.CDS.811, ERR2221299.contigs.RAST.CDS.808, ERR2221299.contigs.RAST.CDS.810, ERR2221299.contigs.RAST.CDS.809, ERR2221299.contigs.RAST.CDS.797, ERR2221299.contigs.RAST.CDS.1715, ERR2221299.contigs.RAST.CDS.1716, ERR2221299.contigs.RAST.CDS.339, ERR2221299.contigs.RAST.CDS.528, ERR2221299.contigs.RAST.CDS.1605, ERR2221299.contigs.RAST.CDS.1456, ERR2221299.contigs.RAST.CDS.1815, ERR2221299.contigs.RAST.CDS.1553, ERR2221299.contigs.RAST.CDS.459, ERR2221299.contigs.RAST.CDS.633, ERR2221299.contigs.RAST.CDS.665, ERR2221299.contigs.RAST.CDS.207, ERR2221299.contigs.RAST.CDS.206, ERR2221299.contigs.RAST.CDS.795, ERR2221299.contigs.RAST.CDS.796, ERR2221299.contigs.RAST.CDS.1813, ERR2221299.contigs.RAST.CDS.1814, ERR2221299.contigs.RAST.CDS.474, ERR2221299.contigs.RAST.CDS.662, ERR2221299.contigs.RAST.CDS.1498